L-histidine degradation into L-glutamate in Paludibaculum fermentans

Class: Amino-acid degradation. Proteins placed by automatic annotation (unreviewed entries).

Sub-pathway: N-formimidoyl-L-glutamate from L-histidine
Step 1 of 3: histidine ammonia-lyase (EC 4.3.1.3). Genes: hutH (IRI77_30310, A0A7S7NNS3)
  L-histidine = trans-urocanate + NH4(+) [RHEA:21232]
Step 2 of 3: urocanate hydratase (EC 4.2.1.49). Genes: hutU (IRI77_18950, A0A7S7SGK6)
  4-imidazolone-5-propanoate = trans-urocanate + H2O [RHEA:13101]
Step 3 of 3: imidazolonepropionase (EC 3.5.2.7). Genes: hutI (IRI77_18955, A0A7S7SHR4)
  4-imidazolone-5-propanoate + H2O = N-formimidoyl-L-glutamate [RHEA:23660]

Not placed at a step:
Other members. Genes: ftcD (IRI77_18960, A0A7S7SHH0)
